# Zymoseptoria tritici ST99CH_1E4

Carbohydrate-active enzymes of this genome, by CAZy family (locus or protein name [GenBank protein]).
Taxonomy ID: 1276532
Lineage: cellular organisms; Eukaryota; Opisthokonta; Fungi; Dikarya; Ascomycota; saccharomyceta; Pezizomycotina; leotiomyceta; dothideomyceta; Dothideomycetes; Dothideomycetidae; Mycosphaerellales; Mycosphaerellaceae; Zymoseptoria; Zymoseptoria tritici
Glycoside Hydrolases (GH) in 207 proteins; GlycosylTransferases (GT) in 111 proteins; Polysaccharide Lyases (PL) in 3 proteins; Carbohydrate Esterases (CE) in 15 proteins; Auxiliary Activitys (AA) in 44 proteins; Carbohydrate-Binding Modules (CBM) in 28 proteins

GH1 (1): ZT1E4_G5024 [SMR50806.1]
GH2 (8): ZT1E4_G2953 [SMR46335.1]; ZT1E4_G1665 [SMR42887.1]; ZT1E4_G2550 [SMR45932.1]; ZT1E4_G6432 [SMR53157.1]; ZT1E4_G9692 [SMR58957.1]; ZT1E4_G11223 [SMR61910.1]; ZT1E4_G6594 [SMR53476.1]; ZT1E4_G6537 [SMR53262.1]
GH3 (16): ZT1E4_G997 [SMR42219.1]; ZT1E4_G2854 [SMR46236.1]; ZT1E4_G4411 [SMR49019.1]; ZT1E4_G1856 [SMR43078.1]; ZT1E4_G2191 [SMR43413.1]; ZT1E4_G3759 [SMR48369.1]; ZT1E4_G5684 [SMR52186.1]; ZT1E4_G7608 [SMR55261.1]; ZT1E4_G5274 [SMR51056.1]; ZT1E4_G5264 [SMR51046.1]; ZT1E4_G6318 [SMR53043.1]; ZT1E4_G4959 [SMR50741.1]; ZT1E4_G4732 [SMR50514.1]; ZT1E4_G10822 [SMR60857.1]; ZT1E4_G11132 [SMR61167.1]; ZT1E4_G7207 [SMR54656.1]
GH5 (11): ZT1E4_G133 [SMR41355.1]; ZT1E4_G4544 [SMR49152.1]; ZT1E4_G3231 (fragment) [SMR46613.1]; ZT1E4_G1147 [SMR42369.1]; ZT1E4_G378 [SMR41600.1]; ZT1E4_G5616 (fragment) [SMR51397.1]; ZT1E4_G5960 [SMR52685.1]; ZT1E4_G7690 [SMR55343.1]; ZT1E4_G5631 [SMR52086.1]; ZT1E4_G10328 [SMR60363.1]; ZT1E4_G6433 (fragment) [SMR53158.1]
GH7 (1): ZT1E4_G6132 [SMR52857.1]
GH10 (2): ZT1E4_G8144 [SMR55796.1]; ZT1E4_G8145 [SMR55797.1]
GH11 (1): ZT1E4_G6992 [SMR54207.1]
GH12 (2): ZT1E4_G9685 [SMR58950.1]; ZT1E4_G5171 [SMR50953.1]
GH13 (10): ZT1E4_G3608 [SMR48219.1]; ZT1E4_G520 [SMR41742.1]; ZT1E4_G2311 (fragment) [SMR45693.1]; ZT1E4_G2312 (fragment) [SMR45694.1]; ZT1E4_G3380 [SMR46762.1]; ZT1E4_G1553 [SMR42775.1]; ZT1E4_G4104 [SMR48712.1]; ZT1E4_G11379 [SMR62066.1]; ZT1E4_G9401 [SMR58666.1]; ZT1E4_G7431 [SMR55084.1]
GH13+GH133 (1): ZT1E4_G7833 [SMR55485.1]
GH13+GT5 (3): ZT1E4_G4105 [SMR48713.1]; ZT1E4_G1853 [SMR43075.1]; ZT1E4_G6486 [SMR53211.1]
GH15+CBM20 (1): ZT1E4_G6482 [SMR53207.1]
GH16 (15): ZT1E4_G1116 [SMR42338.1]; ZT1E4_G3012 [SMR46394.1]; ZT1E4_G1077 [SMR42299.1]; ZT1E4_G1622 (fragment) [SMR42844.1]; ZT1E4_G1623 (fragment) [SMR42845.1]; ZT1E4_G10495 (fragment) [SMR60530.1]; ZT1E4_G10498 [SMR60533.1]; ZT1E4_G6017 [SMR52742.1]; ZT1E4_G6917 [SMR54049.1]; ZT1E4_G7573 (fragment) [SMR55226.1]; ZT1E4_G10667 [SMR60702.1]; ZT1E4_G4801 [SMR50583.1]; ZT1E4_G8297 [SMR56700.1]; ZT1E4_G9691 [SMR58956.1]; ZT1E4_G9901 [SMR59166.1]
GH17 (7): ZT1E4_G4044 [SMR48652.1]; ZT1E4_G1994 [SMR43216.1]; ZT1E4_G4074 [SMR48682.1]; ZT1E4_G794 [SMR42016.1]; ZT1E4_G6414 [SMR53139.1]; ZT1E4_G10254 [SMR60289.1]; ZT1E4_G7348 [SMR55001.1]
GH18 (9): ZT1E4_G3541 [SMR48152.1]; ZT1E4_G10167 (fragment) [SMR60202.1]; ZT1E4_G11262 (fragment) [SMR61949.1]; ZT1E4_G6430 (fragment) [SMR53155.1]; ZT1E4_G6676 [SMR53577.1]; ZT1E4_G8182 [SMR56585.1]; ZT1E4_G5105 [SMR50887.1]; ZT1E4_G10228 [SMR60263.1]; ZT1E4_G10404 [SMR60439.1]
GH20 (1): ZT1E4_G6865 [SMR53952.1]
GH27+CBM35 (1): ZT1E4_G1007 [SMR42229.1]
GH28 (2): ZT1E4_G10713 [SMR60748.1]; ZT1E4_G5913 [SMR52638.1]
GH29 (1): ZT1E4_G4003 [SMR48612.1]
GH30 (1): ZT1E4_G4561 [SMR49169.1]
GH31 (7): ZT1E4_G1805 [SMR43027.1]; ZT1E4_G327 [SMR41549.1]; ZT1E4_G5654 [SMR52130.1]; ZT1E4_G9855 [SMR59120.1]; ZT1E4_G4825 (fragment) [SMR50607.1]; ZT1E4_G4824 (fragment) [SMR50606.1]; ZT1E4_G8434 [SMR56837.1]
GH31+CBM20+GH31 (1): ZT1E4_G11436 [SMR62123.1]
GH32 (4): ZT1E4_G3610 [SMR48221.1]; ZT1E4_G4740 (fragment) [SMR50522.1]; ZT1E4_G7813 [SMR55465.1]; ZT1E4_G10567 [SMR60602.1]
GH35 (2): ZT1E4_G9549 [SMR58814.1]; ZT1E4_G10708 [SMR60743.1]
GH36 (2): ZT1E4_G5872 [SMR52562.1]; ZT1E4_G7879 [SMR55531.1]
GH37 (2): ZT1E4_G473 [SMR41695.1]; ZT1E4_G10122 [SMR59387.1]
GH38 (1): ZT1E4_G6086 [SMR52811.1]
GH39 (1): ZT1E4_G1803 [SMR43025.1]
GH43 (7): ZT1E4_G1545 [SMR42767.1]; ZT1E4_G8193 [SMR56596.1]; ZT1E4_G6866 [SMR53954.1]; ZT1E4_G10774 [SMR60809.1]; ZT1E4_G9231 [SMR58496.1]; ZT1E4_G10245 [SMR60280.1]; ZT1E4_G4706 [SMR50488.1]
GH43+CBM91 (1): ZT1E4_G1593 [SMR42815.1]
GH43+GH43 (1): ZT1E4_G9259 [SMR58524.1]
GH45 (1): ZT1E4_G10139 [SMR59404.1]
GH47 (7): ZT1E4_G3624 (fragment) [SMR48235.1]; ZT1E4_G174 [SMR41396.1]; ZT1E4_G2369 [SMR45751.1]; ZT1E4_G7429 [SMR55082.1]; ZT1E4_G9145 [SMR58410.1]; ZT1E4_G7437 [SMR55090.1]; ZT1E4_G9832 [SMR59097.1]
GH47+GH47 (1): ZT1E4_G10363 [SMR60398.1]
GH51 (2): ZT1E4_G10083 [SMR59348.1]; ZT1E4_G5130 [SMR50912.1]
GH53 (2): ZT1E4_G11221 [SMR61908.1]; ZT1E4_G11224 [SMR61911.1]
GH54 (1): ZT1E4_G4517 [SMR49125.1]
GH55 (3): ZT1E4_G1535 [SMR42757.1]; ZT1E4_G3402 [SMR46784.1]; ZT1E4_G4009 [SMR48618.1]
GH62 (1): ZT1E4_G3193 [SMR46575.1]
GH63 (1): ZT1E4_G9945 [SMR59210.1]
GH64 (4): ZT1E4_G1733 [SMR42955.1]; ZT1E4_G8211 [SMR56614.1]; ZT1E4_G5093 [SMR50875.1]; ZT1E4_G10121 [SMR59386.1]
GH65 (1): ZT1E4_G3689 [SMR48299.1]
GH71 (2): ZT1E4_G10984 [SMR61019.1]; ZT1E4_G6254 [SMR52979.1]
GH72 (5): ZT1E4_G1364 [SMR42586.1]; ZT1E4_G299 [SMR41521.1]; ZT1E4_G880 [SMR42102.1]; ZT1E4_G11421 [SMR62108.1]; ZT1E4_G9169 [SMR58434.1]
GH72+CBM43 (1): ZT1E4_G10603 [SMR60638.1]
GH75 (1): ZT1E4_G10199 [SMR60234.1]
GH76 (6): ZT1E4_G811 [SMR42033.1]; ZT1E4_G4371 [SMR48979.1]; ZT1E4_G458 [SMR41680.1]; ZT1E4_G11009 [SMR61044.1]; ZT1E4_G7688 [SMR55341.1]; ZT1E4_G5673 [SMR52164.1]
GH78 (2): ZT1E4_G3696 [SMR48306.1]; ZT1E4_G1741 [SMR42963.1]
GH79 (4): ZT1E4_G1740 [SMR42962.1]; ZT1E4_G705 [SMR41927.1]; ZT1E4_G7533 [SMR55186.1]; ZT1E4_G8071 [SMR55723.1]
GH81 (1): ZT1E4_G4366 [SMR48974.1]
GH85 (1): ZT1E4_G3099 [SMR46481.1]
GH92 (7): ZT1E4_G3025 [SMR46407.1]; ZT1E4_G11394 (fragment) [SMR62081.1]; ZT1E4_G9864 [SMR59129.1]; ZT1E4_G10855 [SMR60890.1]; ZT1E4_G10025 [SMR59290.1]; ZT1E4_G8518 [SMR56921.1]; ZT1E4_G9198 [SMR58463.1]
GH93 (1): ZT1E4_G8469 [SMR56872.1]
GH105 (2): ZT1E4_G4480 [SMR49088.1]; ZT1E4_G10622 [SMR60657.1]
GH114 (1): ZT1E4_G5690 (fragment) [SMR52198.1]
GH115 (1): ZT1E4_G187 [SMR41409.1]
GH125 (3): ZT1E4_G3326 [SMR46708.1]; ZT1E4_G3153 [SMR46535.1]; ZT1E4_G9029 [SMR58294.1]
GH127 (1): ZT1E4_G10791 [SMR60826.1]
GH128 (4): ZT1E4_G3580 [SMR48191.1]; ZT1E4_G7234 [SMR54699.1]; ZT1E4_G6904 [SMR54023.1]; ZT1E4_G5055 [SMR50837.1]
GH132 (1): ZT1E4_G951 [SMR42173.1]
GH142 (1): ZT1E4_G3366 [SMR46748.1]
GH154 (1): ZT1E4_G4816 [SMR50598.1]
GHnc (8): ZT1E4_G2905 [SMR46287.1]; ZT1E4_G11220 [SMR61907.1]; ZT1E4_G10816 [SMR60851.1]; ZT1E4_G11575 (fragment) [SMR62262.1]; ZT1E4_G6573 [SMR53428.1]; ZT1E4_G6910 [SMR54035.1]; ZT1E4_G5744 [SMR52312.1]; ZT1E4_G10147 [SMR59412.1]
GT1 (6): ZT1E4_G3881 [SMR48491.1]; ZT1E4_G228 [SMR41450.1]; ZT1E4_G431 [SMR41653.1]; ZT1E4_G6965 [SMR54150.1]; ZT1E4_G4940 [SMR50722.1]; ZT1E4_G11804 (fragment) [SMR62490.1]
GT2 (15): ZT1E4_G2336 [SMR45718.1]; ZT1E4_G237 [SMR41459.1]; ZT1E4_G2466 [SMR45848.1]; ZT1E4_G590 [SMR41812.1]; ZT1E4_G3955 [SMR48565.1]; ZT1E4_G2972 [SMR46354.1]; ZT1E4_G466 [SMR41688.1]; ZT1E4_G2971 [SMR46353.1]; ZT1E4_G4189 [SMR48797.1]; ZT1E4_G11264 [SMR61951.1]; ZT1E4_G6207 [SMR52932.1]; ZT1E4_G10010 [SMR59275.1]; ZT1E4_G11495 [SMR62182.1]; ZT1E4_G6078 [SMR52803.1]; ZT1E4_G5169 [SMR50951.1]
GT3 (1): ZT1E4_G8477 [SMR56880.1]
GT4 (4): ZT1E4_G3066 [SMR46448.1]; ZT1E4_G8978 [SMR58243.1]; ZT1E4_G10835 [SMR60870.1]; ZT1E4_G8868 [SMR57271.1]
GT8 (10): ZT1E4_G1915 [SMR43137.1]; ZT1E4_G4296 [SMR48904.1]; ZT1E4_G1076 [SMR42298.1]; ZT1E4_G1816 [SMR43038.1]; ZT1E4_G5923 [SMR52648.1]; ZT1E4_G6764 [SMR53728.1]; ZT1E4_G7750 [SMR55403.1]; ZT1E4_G9098 [SMR58363.1]; ZT1E4_G7514 [SMR55167.1]; ZT1E4_G11309 [SMR61996.1]
GT15 (3): ZT1E4_G3281 [SMR46663.1]; ZT1E4_G8888 [SMR57291.1]; ZT1E4_G9080 [SMR58345.1]
GT17 (2): ZT1E4_G3511 [SMR48122.1]; ZT1E4_G9480 [SMR58745.1]
GT20 (3): ZT1E4_G7465 [SMR55118.1]; ZT1E4_G6604 [SMR53499.1]; ZT1E4_G7254 [SMR54744.1]
GT21 (1): ZT1E4_G8763 [SMR57166.1]
GT22 (4): ZT1E4_G6806 [SMR53828.1]; ZT1E4_G6002 [SMR52727.1]; ZT1E4_G8531 [SMR56934.1]; ZT1E4_G10850 [SMR60885.1]
GT24 (1): ZT1E4_G7125 [SMR54488.1]
GT31 (2): ZT1E4_G1637 [SMR42859.1]; ZT1E4_G10061 [SMR59326.1]
GT32 (7): ZT1E4_G4343 [SMR48951.1]; ZT1E4_G8213 [SMR56616.1]; ZT1E4_G9861 (fragment) [SMR59126.1]; ZT1E4_G6783 [SMR53774.1]; ZT1E4_G4650 [SMR49258.1]; ZT1E4_G10607 [SMR60642.1]; ZT1E4_G10721 [SMR60756.1]
GT33 (1): ZT1E4_G6760 [SMR53719.1]
GT34 (3): ZT1E4_G2197 [SMR43419.1]; ZT1E4_G1332 [SMR42554.1]; ZT1E4_G266 [SMR41488.1]
GT35 (1): ZT1E4_G9775 [SMR59040.1]
GT39 (3): ZT1E4_G3122 [SMR46504.1]; ZT1E4_G1764 [SMR42986.1]; ZT1E4_G11312 [SMR61999.1]
GT41 (1): ZT1E4_G9637 [SMR58902.1]
GT48 (1): ZT1E4_G10604 [SMR60639.1]
GT50 (1): ZT1E4_G5950 [SMR52675.1]
GT57 (2): ZT1E4_G1099 [SMR42321.1]; ZT1E4_G3625 [SMR48236.1]
GT58 (1): ZT1E4_G9471 [SMR58736.1]
GT59 (1): ZT1E4_G10965 [SMR61000.1]
GT62 (3): ZT1E4_G1831 [SMR43053.1]; ZT1E4_G10814 [SMR60849.1]; ZT1E4_G9346 [SMR58611.1]
GT64 (1): ZT1E4_G1666 [SMR42888.1]
GT66 (1): ZT1E4_G1083 [SMR42305.1]
GT69 (1): ZT1E4_G3209 [SMR46591.1]
GT71 (2): ZT1E4_G9863 [SMR59128.1]; ZT1E4_G10232 [SMR60267.1]
GT76 (1): ZT1E4_G3796 [SMR48406.1]
GT90 (5): ZT1E4_G4475 [SMR49083.1]; ZT1E4_G1199 [SMR42421.1]; ZT1E4_G6233 [SMR52958.1]; ZT1E4_G9360 [SMR58625.1]; ZT1E4_G4643 [SMR49251.1]
GT139 (1): ZT1E4_G6281 [SMR53006.1]
GTnc (19): ZT1E4_G546 [SMR41768.1]; ZT1E4_G2592 [SMR45974.1]; ZT1E4_G2494 (fragment) [SMR45876.1]; ZT1E4_G4556 [SMR49164.1]; ZT1E4_G10099 [SMR59364.1]; ZT1E4_G6926 [SMR54068.1]; ZT1E4_G5359 [SMR51141.1]; ZT1E4_G5658 [SMR52134.1]; ZT1E4_G9070 [SMR58335.1]; ZT1E4_G7842 [SMR55494.1]; ZT1E4_G5788 [SMR52397.1]; ZT1E4_G7706 [SMR55359.1]; ZT1E4_G9079 (fragment) [SMR58344.1]; ZT1E4_G6377 [SMR53102.1]; ZT1E4_G6428 [SMR53153.1]; ZT1E4_G7751 [SMR55404.1]; ZT1E4_G4818 [SMR50600.1]; ZT1E4_G7754 [SMR55407.1]; ZT1E4_G9545 [SMR58810.1]
PL1 (2): ZT1E4_G4612 [SMR49220.1]; ZT1E4_G6426 [SMR53151.1]
PL3 (1): ZT1E4_G1380 [SMR42602.1]
CE1 (1): ZT1E4_G10250 [SMR60285.1]
CE3 (1): ZT1E4_G131 [SMR41353.1]
CE4 (4): ZT1E4_G605 [SMR41827.1]; ZT1E4_G11496 [SMR62183.1]; ZT1E4_G10153 [SMR59418.1]; ZT1E4_G8446 (fragment) [SMR56849.1]
CE5 (6): ZT1E4_G1536 [SMR42758.1]; ZT1E4_G3367 [SMR46749.1]; ZT1E4_G2868 [SMR46250.1]; ZT1E4_G6993 [SMR54209.1]; ZT1E4_G9278 [SMR58543.1]; ZT1E4_G10790 [SMR60825.1]
CE8 (1): ZT1E4_G1547 [SMR42769.1]
CE16 (2): ZT1E4_G10074 [SMR59339.1]; ZT1E4_G6241 [SMR52966.1]
AA1 (8): ZT1E4_G1936 [SMR43158.1]; ZT1E4_G2237 [SMR45619.1]; ZT1E4_G2740 [SMR46122.1]; ZT1E4_G2238 [SMR45620.1]; ZT1E4_G4416 [SMR49024.1]; ZT1E4_G6371 [SMR53096.1]; ZT1E4_G7202 [SMR54647.1]; ZT1E4_G6372 [SMR53097.1]
AA2 (2): ZT1E4_G1327 (fragment) [SMR42549.1]; ZT1E4_G11230 [SMR61917.1]
AA3 (21): ZT1E4_G3682 [SMR48292.1]; ZT1E4_G752 [SMR41974.1]; ZT1E4_G1896 [SMR43118.1]; ZT1E4_G725 [SMR41947.1]; ZT1E4_G4414 [SMR49022.1]; ZT1E4_G2435 [SMR45817.1]; ZT1E4_G6714 [SMR53626.1]; ZT1E4_G5384 [SMR51166.1]; ZT1E4_G7760 [SMR55413.1]; ZT1E4_G5333 [SMR51115.1]; ZT1E4_G9392 [SMR58657.1]; ZT1E4_G10716 [SMR60751.1]; ZT1E4_G4711 [SMR50493.1]; ZT1E4_G8156 [SMR55808.1]; ZT1E4_G6655 [SMR53556.1]; ZT1E4_G9611 [SMR58876.1]; ZT1E4_G6057 (fragment) [SMR52782.1]; ZT1E4_G6319 (fragment) [SMR53044.1]; ZT1E4_G8393 [SMR56796.1]; ZT1E4_G5133 [SMR50915.1]; ZT1E4_G6275 (fragment) [SMR53000.1]
AA5 (1): ZT1E4_G7303 [SMR54956.1]
AA6 (1): ZT1E4_G5480 [SMR51261.1]
AA9 (2): ZT1E4_G1437 [SMR42659.1]; ZT1E4_G3464 [SMR46846.1]
AA11 (5): ZT1E4_G1729 (fragment) [SMR42951.1]; ZT1E4_G3763 (fragment) [SMR48373.1]; ZT1E4_G1244 [SMR42466.1]; ZT1E4_G8332 [SMR56735.1]; ZT1E4_G8529 [SMR56932.1]
AA12 (1): ZT1E4_G1654 [SMR42876.1]
AAnc (2): ZT1E4_G914 [SMR42136.1]; ZT1E4_G7702 [SMR55355.1]
CBM18 (1): ZT1E4_G6972 [SMR54167.1]
CBM18+CBM18 (2): ZT1E4_G10229 [SMR60264.1]; ZT1E4_G8938 [SMR58203.1]
CBM18+CBM18+GH18 (2): ZT1E4_G8871 [SMR57274.1]; ZT1E4_G7981 [SMR55633.1]
CBM18+GH16 (1): ZT1E4_G199 [SMR41421.1]
CBM20 (1): ZT1E4_G7689 [SMR55342.1]
CBM20+AA1 (1): ZT1E4_G6436 [SMR53161.1]
CBM21 (1): ZT1E4_G3750 [SMR48360.1]
CBM48 (2): ZT1E4_G558 [SMR41780.1]; ZT1E4_G8728 [SMR57131.1]
CBM48+GH13 (1): ZT1E4_G3088 [SMR46470.1]
CBM50 (4): ZT1E4_G8590 [SMR56993.1]; ZT1E4_G5437 [SMR51218.1]; ZT1E4_G8869 [SMR57272.1]; ZT1E4_G8392 [SMR56795.1]
CBM50+CBM18+GH18 (1): ZT1E4_G1928 [SMR43150.1]
CBM50+CBM50+CBM50 (2): ZT1E4_G7982 [SMR55634.1]; ZT1E4_G10318 [SMR60353.1]
CBM52 (1): ZT1E4_G6359 [SMR53084.1]
CBM63 (2): ZT1E4_G3422 [SMR46804.1]; ZT1E4_G9242 [SMR58507.1]